Organism: Cucumis sativus L.
Source: MapMan bin assignment (PLAZA 5.0)

Genes assigned to this bin (1):
- CsaV3_7G034930

MapMan bin: Solute transport > channels > calcium-dependent anion channel (Ca-ClC)
Identifier: 24.3.14
Parent bin: Solute transport > channels
